L-proline degradation into L-glutamate in Pedobacter terrae

Class: Amino-acid degradation. Proteins placed by automatic annotation (unreviewed entries).

Sub-pathway: L-glutamate from L-proline
Step 2 of 2: L-glutamate gamma-semialdehyde dehydrogenase (EC 1.2.1.88). Genes: SAMN05421827_111111 (A0A1G7X8K5)
  L-glutamate 5-semialdehyde + NAD(+) + H2O = L-glutamate + NADH + 2 H(+) [RHEA:30235]
